Organism: Odoribacter laneus YIT 12061
Category: Metabolite Pathway / Metabolic
Propagated by homology from SMP0002069

Summary:
The degradation of propanoyl-CoA starts with propanoyl-CoA undergoing a decarboxylase reaction by reacting with hydrogen carbonate and ATP resulting in the release of a phosphate, an ADP, a hydrogen ion and an S-methylmalonyl-CoA. This compound in turn reacts through an epimerase reaction resulting in the release of a R-methylmalonyl-CoA. This compound in turn can undergo a reversible reaction through a methylmalonyl-CoA mutase resulting in the release of a succinyl-CoA. This compound can be converted back to R-methylmalonyl-CoA through a methylmalonyl-CoA mutase. Methylmalonyl-CoA can then be converted into propanoyl-CoA through a methylmalonyl CoA decarboxylase . This compound in turn reacts with a succinate through a propionyl-CoA succinate CoA transferase resulting in the release of a propanoate and a succinyl-CoA.

Proteins:
Uncharacterized protein

Genes in the diagram:
HMPREF9449_02590, HMPREF9449_02042, HMPREF9449_01746

Compounds and other labels in the diagram:
3-Hydroxybutyryl-CoA; Adenosine diphosphate; Adenosine triphosphate; Adenosylcobalamin; Carbon dioxide; Hydrogen carbonate; Hydrogen Ion; Methylmalonyl-CoA; Phosphate; Propionic acid; Propionyl-CoA; R-Methylmalonyl-CoA; S-Methylmalonyl-CoA; Succinic acid; Succinyl-CoA

Pathway: Propanoyl-CoA Degradation (SMP0477862, PW499485)